# O-Antigen repeat unit biosynthesis - Roseimaritima multifibrata
KEGG pathway rml00542
Organism: Roseimaritima multifibrata (Prokaryotes > Bacteria > Planctomycetota > Roseimaritima)
Projected from a reference pathway through KEGG orthologs, so not all of it need apply to this organism.
Class: Metabolism > Glycan biosynthesis and metabolism

[Genes]
  FF011L_50700: WecA-like glycosyltransferase [K02851; EC 2.7.8.33, 2.7.8.35]
